Organism: Actinotalea bogoriensis 69B4 = DSM 16987. Proteins placed by automatic annotation (unreviewed entries).

Sub-pathway: UDP-N-acetyl-alpha-D-glucosamine from N-acetyl-alpha-D-glucosamine 1-phosphate
Step 1 of 1: UDP-N-acetylglucosamine diphosphorylase (EC 2.7.7.23); glucosamine-1-phosphate N-acetyltransferase (EC 2.3.1.157). Genes: glmU (N869_01915, A0A0A0C3J4)
  N-acetyl-alpha-D-glucosamine 1-phosphate + UTP + H(+) = UDP-N-acetyl-alpha-D-glucosamine + diphosphate [RHEA:13509]
  alpha-D-glucosamine 1-phosphate + acetyl-CoA = N-acetyl-alpha-D-glucosamine 1-phosphate + CoA + H(+) [RHEA:13725]

Pathway: UDP-N-acetyl-alpha-D-glucosamine biosynthesis (nucleotide-sugar biosynthesis) in Actinotalea bogoriensis 69B4 = DSM 16987.
